Purine catabolism in Clostridium cocleatum ATCC 29902
Subsystem of AGORA2 Clostridium cocleatum ATCC 29902, a genome-scale metabolic model of Clostridium cocleatum ATCC 29902, version 2.01. It holds 8 reactions and 6 genes.

reaction | equation | compartment | EC | gene rule | PMID
5aizc decarboxylase | 5-amino-1-(5-phospho-D-ribosyl)imidazole-4-carboxylate + H+ -> 5-amino-1-(5-phospho-D-ribosyl)imidazole + CO2 | cytosol | 4.1.1.21 | (unknown gene and purE [BMW96_RS06450]) or purE [BMW96_RS06450] | -
Purine-Nucleoside Phosphorylase (Deoxyadenosine) | 2-deoxyadenosine + phosphate <-> 2-Deoxy-D-ribose 1-phosphate + Adenine | cytosol | 2.4.2.1 | deoD [BMW96_RS08685] | -
Purine-Nucleoside Phosphorylase (Deoxyguanosine) | Deoxyguanosine + phosphate <-> 2-Deoxy-D-ribose 1-phosphate + Guanine | cytosol | 2.4.2.1, 2.4.2.4 | deoD [BMW96_RS08685] | -
Purine-Nucleoside Phosphorylase (Deoxyinosine) | Deoxyinosine + phosphate <-> 2-Deoxy-D-ribose 1-phosphate + Hypoxanthine | cytosol | 2.4.2.1, 2.4.2.4 | deoD [BMW96_RS08685] | -
Purine-Nucleoside Phosphorylase (Inosine) | Inosine + phosphate <-> Hypoxanthine + alpha-D-Ribose 1-phosphate | cytosol | 2.4.2.1, 2.4.2.15 | deoD [BMW96_RS08685] | -
Purine-Nucleoside Phosphorylase (Guanosine) | Guanosine + phosphate <-> Guanine + alpha-D-Ribose 1-phosphate | cytosol | 2.4.2.1, 2.4.2.15 | deoD [BMW96_RS08685] | -
xanthine phosphoribosyltransferase | 5-Phospho-alpha-D-ribose 1-diphosphate + Xanthine -> Diphosphate + Xanthosine 5-phosphate | cytosol | 2.4.2.22, 2.4.2.8 | hpt [BMW96_RS10620] or BMW96_RS01180 | -
Xanthine:NAD+ Oxidoreductase | H2O + NAD+ + Xanthine -> H+ + NADH + Urate | cytosol | 1.17.1.4 | unknown gene and BMW96_RS08620 and BMW96_RS08625 | -